Cellular respiration > tricarboxylic acid cycle > 2-oxoglutarate dehydrogenase complex
Micromonas commoda, MapMan bin assignment (PLAZA 5.0)

Identifier: 2.3.4
Parent bin: Cellular respiration > tricarboxylic acid cycle
Child terms with annotated genes: Cellular respiration > tricarboxylic acid cycle > 2-oxoglutarate dehydrogenase complex > component E1 (2); Cellular respiration > tricarboxylic acid cycle > 2-oxoglutarate dehydrogenase complex > component E2 (1); Cellular respiration > tricarboxylic acid cycle > 2-oxoglutarate dehydrogenase complex > dihydrolipoamide dehydrogenase component E3 (1)

Cellular respiration > tricarboxylic acid cycle > 2-oxoglutarate dehydrogenase complex > component E1 (2):
- MCO07G479
- MCO16G552

Cellular respiration > tricarboxylic acid cycle > 2-oxoglutarate dehydrogenase complex > component E2 (1):
MCO13G380

Cellular respiration > tricarboxylic acid cycle > 2-oxoglutarate dehydrogenase complex > dihydrolipoamide dehydrogenase component E3 (1):
- MCO02G475
